Organism: Desulfurispira natronophila. Proteins placed by automatic annotation (unreviewed entries).

Sub-pathway: lipid IV(A) from (3R)-3-hydroxytetradecanoyl-[acyl-carrier-protein] and UDP-N-acetyl-alpha-D-glucosamine
Step 1 of 6: acyl-[acyl-carrier-protein]--UDP-N-acetylglucosamine O-acyltransferase (EC 2.3.1.129). Genes: lpxA (HNR37_000989, A0A7W8DGN3)
  a (3R)-hydroxyacyl-[ACP] + UDP-N-acetyl-alpha-D-glucosamine = a UDP-3-O-[(3R)-3-hydroxyacyl]-N-acetyl-alpha-D-glucosamine + holo-[ACP] [RHEA:67812]
Step 2 of 6: UDP-3-O-acyl-N-acetylglucosamine deacetylase (EC 3.5.1.108). Genes: lpxC (HNR37_001106, A0A7W7Y484)
  a UDP-3-O-[(3R)-3-hydroxyacyl]-N-acetyl-alpha-D-glucosamine + H2O = a UDP-3-O-[(3R)-3-hydroxyacyl]-alpha-D-glucosamine + acetate [RHEA:67816]
Step 6 of 6: tetraacyldisaccharide 4'-kinase (EC 2.7.1.130). Genes: lpxK (HNR37_000418, A0A7W7Y302)
  a lipid A disaccharide + ATP = a lipid IVA + ADP + H(+) [RHEA:67840]

Pathway: lipid IV(A) biosynthesis (glycolipid biosynthesis) in Desulfurispira natronophila.
